Pathway: Phenylalanine, tyrosine and tryptophan biosynthesis - Flammeovirga kamogawensis
KEGG pathway fka00400
Organism: Flammeovirga kamogawensis (Prokaryotes > Bacteria > Bacteroidota > Flammeovirga)
Derived from the reference map by orthology, which does not show that the pathway is active here.
Class: Metabolism > Amino acid metabolism

Tryptophan biosynthesis, chorismate => tryptophan (module M00023, complete in this genome):
Step 1: Chorismate => Anthranilate. Chorismate + Ammonia <=> Anthranilate + Pyruvate + H2O (R00985, EC 4.1.3.27). Catalysed by anthranilate synthase component I: KM029_10915; anthranilate synthase component II: KM029_10910, KM029_17670. Alternatively: Chorismate + L-Glutamine <=> Anthranilate + Pyruvate + L-Glutamate (R00986, EC 4.1.3.27). Catalysed by anthranilate synthase component I: KM029_10915; anthranilate synthase component II: KM029_10910, KM029_17670.
Step 2: Anthranilate <=> N-(5-Phospho-D-ribosyl)anthranilate. N-(5-Phospho-D-ribosyl)anthranilate + Diphosphate <=> Anthranilate + 5-Phospho-alpha-D-ribose 1-diphosphate (R01073, EC 2.4.2.18). Catalysed by anthranilate phosphoribosyltransferase: trpD (KM029_10905).
Step 3: N-(5-Phospho-D-ribosyl)anthranilate <=> 1-(2-Carboxyphenylamino)-1-deoxy-D-ribulose 5-phosphate (R03509, EC 5.3.1.24). Catalysed by phosphoribosylanthranilate isomerase: KM029_07300, KM029_10885.
Step 4: 1-(2-Carboxyphenylamino)-1-deoxy-D-ribulose 5-phosphate <=> Indoleglycerol phosphate. 1-(2-Carboxyphenylamino)-1-deoxy-D-ribulose 5-phosphate <=> Indoleglycerol phosphate + CO2 + H2O (R03508, EC 4.1.1.48). Catalysed by indole-3-glycerol phosphate synthase: trpC (KM029_10900).
Step 5: Indoleglycerol phosphate <=> L-Tryptophan. L-Serine + Indoleglycerol phosphate <=> L-Tryptophan + D-Glyceraldehyde 3-phosphate + H2O (R02722, EC 4.2.1.20). Catalysed by tryptophan synthase alpha chain: KM029_10100; tryptophan synthase beta chain: trpB (KM029_10880).

Shikimate pathway, phosphoenolpyruvate + erythrose-4P => chorismate (module M00022, partly present):
Step 1: Phosphoenolpyruvate + D-Erythrose 4-phosphate => 2-Dehydro-3-deoxy-D-arabino-heptonate 7-phosphate. Reaction R01826. No gene is listed for this step.
Step 2: 2-Dehydro-3-deoxy-D-arabino-heptonate 7-phosphate => 3-Dehydroquinate. 2-Dehydro-3-deoxy-D-arabino-heptonate 7-phosphate <=> 3-Dehydroquinate + Orthophosphate (R03083, EC 4.2.3.4). Catalysed by 3-dehydroquinate synthase: aroB (KM029_01005).
Step 3: 3-Dehydroquinate <=> 3-Dehydroshikimate. 3-Dehydroquinate <=> 3-Dehydroshikimate + H2O (R03084, EC 4.2.1.10). Catalysed by 3-dehydroquinate dehydratase II: aroQ (KM029_00295).
Step 4: 3-Dehydroshikimate <=> Shikimate. Reaction R02413. No gene is listed for this step.
Step 5: Shikimate => Shikimate 3-phosphate. ATP + Shikimate <=> ADP + Shikimate 3-phosphate (R02412, EC 2.7.1.71). Catalysed by shikimate kinase: KM029_07670.
Step 6: Shikimate 3-phosphate <=> 5-O-(1-Carboxyvinyl)-3-phosphoshikimate. Phosphoenolpyruvate + Shikimate 3-phosphate <=> Orthophosphate + 5-O-(1-Carboxyvinyl)-3-phosphoshikimate (R03460, EC 2.5.1.19). Catalysed by 3-phosphoshikimate 1-carboxyvinyltransferase: KM029_11515.
Step 7: 5-O-(1-Carboxyvinyl)-3-phosphoshikimate => Chorismate. 5-O-(1-Carboxyvinyl)-3-phosphoshikimate <=> Chorismate + Orthophosphate (R01714, EC 4.2.3.5). Catalysed by chorismate synthase: aroC (KM029_08200).

Phenylalanine biosynthesis, chorismate => phenylpyruvate => phenylalanine (module M00024, partly present):
Step 1: Chorismate <=> Prephenate (R01715, EC 5.4.99.5). Catalysed by chorismate mutase: KM029_01000; chorismate mutase / prephenate dehydratase: pheA (KM029_00320).
Step 2: Prephenate => Phenylpyruvate. Prephenate <=> Phenylpyruvate + H2O + CO2 (R01373, EC 4.2.1.51). Catalysed by chorismate mutase / prephenate dehydratase: pheA.
Step 3: Phenylpyruvate <=> L-Phenylalanine. L-Phenylalanine + 2-Oxoglutarate <=> Phenylpyruvate + L-Glutamate (R00694, EC 2.6.1.1, 2.6.1.9). Catalysed by aspartate aminotransferase: KM029_10645; histidinol-phosphate aminotransferase: hisC (KM029_06435).

Tyrosine biosynthesis, chorismate => HPP => tyrosine (module M00025, partly present):
Step 1: Chorismate <=> Prephenate. Reaction R01715 (KM029_01000, pheA), as in step 1 of module M00024.
Step 2: Prephenate <=> 3-(4-Hydroxyphenyl)pyruvate. Prephenate + NAD+ <=> 3-(4-Hydroxyphenyl)pyruvate + CO2 + NADH + H+ (R01728, EC 1.3.1.12). Catalysed by prephenate dehydrogenase: KM029_06960.
Step 3: 3-(4-Hydroxyphenyl)pyruvate <=> L-Tyrosine. L-Tyrosine + 2-Oxoglutarate <=> 3-(4-Hydroxyphenyl)pyruvate + L-Glutamate (R00734, EC 2.6.1.1, 2.6.1.9). Catalysed by aspartate aminotransferase: KM029_10645; histidinol-phosphate aminotransferase: hisC.

Further reactions:
- L-Arogenate => L-Phenylalanine. L-Arogenate <=> L-Phenylalanine + H2O + CO2 (R00691, EC 4.2.1.51). Catalysed by chorismate mutase / prephenate dehydratase: pheA.
- Indoleglycerol phosphate <=> Indole. Indoleglycerol phosphate <=> Indole + D-Glyceraldehyde 3-phosphate (R02340, EC 4.2.1.20). Catalysed by tryptophan synthase alpha chain: KM029_10100; tryptophan synthase beta chain: trpB.
- Indole => L-Tryptophan. L-Serine + Indole <=> L-Tryptophan + H2O (R00674, EC 4.2.1.20). Catalysed by tryptophan synthase alpha chain: KM029_10100; tryptophan synthase beta chain: trpB.
- L-Phenylalanine => L-Tyrosine. Tetrahydrobiopterin + L-Phenylalanine + Oxygen <=> Dihydrobiopterin + L-Tyrosine + H2O (R01795, EC 1.14.16.1). Catalysed by phenylalanine-4-hydroxylase: phhA (KM029_03325).

Modules complete in this genome:
- Tryptophan biosynthesis, chorismate => tryptophan (M00023)
